Protein ubiquitination in Ordospora colligata OC4

Class: Protein modification. Proteins placed by automatic annotation (unreviewed entries).

Other members. Genes: M896_040080 (A0A0B2UFI0), M896_121020 (A0A0B2UIT2), M896_041670 (A0A0B2UL15), M896_030820 (A0A0B2UM95), M896_031440 (A0A0B2UMG3), M896_011410 (A0A0B2UN40)
